Pantothenate and CoA biosynthesis - Alkalitalea saponilacus
KEGG pathway asx00770
Organism: Alkalitalea saponilacus (Prokaryotes > Bacteria > Bacteroidota > Alkalitalea)
The steps and any description are KEGG's general ones. This genome's genes are matched to them by orthology.
Only part of this genome's gene assignments is listed here.
Class: Metabolism > Metabolism of cofactors and vitamins

[Pantothenate biosynthesis, valine/L-aspartate => pantothenate (module M00119, complete in this genome)]
1) L-Valine <=> 3-Methyl-2-oxobutanoic acid. L-Valine + 2-Oxoglutarate <=> 3-Methyl-2-oxobutanoic acid + L-Glutamate (R01214, EC 2.6.1.42). Catalysed by branched-chain amino acid aminotransferase: CDL62_08225, CDL62_18425.
2) 3-Methyl-2-oxobutanoic acid => 2-Dehydropantoate. 5,10-Methylenetetrahydrofolate + 3-Methyl-2-oxobutanoic acid + H2O <=> Tetrahydrofolate + 2-Dehydropantoate (R01226, EC 2.1.2.11). Catalysed by 3-methyl-2-oxobutanoate hydroxymethyltransferase: panB (CDL62_03935).
3) 2-Dehydropantoate <=> (R)-Pantoate. (R)-Pantoate + NADP+ <=> 2-Dehydropantoate + NADPH + H+ (R02472, EC 1.1.1.169). Catalysed by 2-dehydropantoate 2-reductase: CDL62_14445.
4) New starting compound: L-Aspartate => beta-Alanine. L-Aspartate <=> beta-Alanine + CO2 (R00489, EC 4.1.1.11). Catalysed by aspartate 1-decarboxylase: CDL62_09455.
5) (R)-Pantoate + beta-Alanine => Pantothenate. ATP + (R)-Pantoate + beta-Alanine <=> AMP + Diphosphate + Pantothenate (R02473, EC 6.3.2.1). Catalysed by pantoate--beta-alanine ligase: CDL62_09460.

[Coenzyme A biosynthesis, pantothenate => CoA (module M00120, complete in this genome)]
1) Pantothenate => D-4'-Phosphopantothenate. ATP + Pantothenate <=> ADP + D-4'-Phosphopantothenate (R03018, EC 2.7.1.33). Catalysed by type III pantothenate kinase: CDL62_04130.
2) D-4'-Phosphopantothenate => (R)-4'-Phosphopantothenoyl-L-cysteine. CTP + D-4'-Phosphopantothenate + L-Cysteine <=> CMP + Diphosphate + (R)-4'-Phosphopantothenoyl-L-cysteine (R04231, EC 6.3.2.5). Catalysed by phosphopantothenoylcysteine decarboxylase / phosphopantothenate---cysteine ligase: CDL62_13500.
3) (R)-4'-Phosphopantothenoyl-L-cysteine => Pantetheine 4'-phosphate. (R)-4'-Phosphopantothenoyl-L-cysteine <=> Pantetheine 4'-phosphate + CO2 (R03269, EC 4.1.1.36). Catalysed by phosphopantothenoylcysteine decarboxylase / phosphopantothenate---cysteine ligase: CDL62_13500.
4) Pantetheine 4'-phosphate <=> Dephospho-CoA. ATP + Pantetheine 4'-phosphate <=> Diphosphate + Dephospho-CoA (R03035, EC 2.7.7.3). Catalysed by pantetheine-phosphate adenylyltransferase: CDL62_05690.
5) Dephospho-CoA => CoA. ATP + Dephospho-CoA <=> ADP + CoA (R00130, EC 2.7.1.24). Catalysed by dephospho-CoA kinase: CDL62_17830.

[Further reactions]
- CoA + Apo-[acyl-carrier protein] => Acyl-carrier protein + Adenosine 3',5'-bisphosphate. CoA + Apo-[acyl-carrier protein] <=> Adenosine 3',5'-bisphosphate + Acyl-carrier protein (R01625, EC 2.7.8.-). Catalysed by 4'-phosphopantetheinyl transferase: CDL62_05355.
- Acyl-carrier protein => Pantetheine 4'-phosphate + Apo-[acyl-carrier protein]. Acyl-carrier protein + H2O <=> Pantetheine 4'-phosphate + Apo-[acyl-carrier protein] (R01623, EC 3.1.4.14). Catalysed by acyl carrier protein phosphodiesterase: CDL62_05910.
- Pyruvate => (S)-2-Acetolactate. (S)-2-Acetolactate + CO2 <=> 2 Pyruvate (R00226, EC 2.2.1.6). Catalysed by acetolactate synthase I/II/III large subunit: ilvB (CDL62_07390); acetolactate synthase I/III small subunit: ilvN (CDL62_07385).
- (S)-2-Acetolactate => (R)-2,3-Dihydroxy-3-methylbutanoate. (R)-2,3-Dihydroxy-3-methylbutanoate + NADP+ <=> (S)-2-Acetolactate + NADPH + H+ (R04439, EC 1.1.1.86). Catalysed by ketol-acid reductoisomerase: ilvC (CDL62_07380).
- (R)-2,3-Dihydroxy-3-methylbutanoate => 3-Methyl-2-oxobutanoic acid. (R)-2,3-Dihydroxy-3-methylbutanoate <=> 3-Methyl-2-oxobutanoic acid + H2O (R04441, EC 4.2.1.9). Catalysed by dihydroxy-acid dehydratase: CDL62_07395, ilvD (CDL62_16180).
- 5,6-Dihydrouracil => 3-Ureidopropionate. 5,6-Dihydrouracil + H2O <=> 3-Ureidopropionate (R02269, EC 3.5.2.2). Catalysed by dihydropyrimidinase: CDL62_15980.
- Pantetheine => Pantetheine 4'-phosphate. ATP + Pantetheine <=> ADP + Pantetheine 4'-phosphate (R02971, EC 2.7.1.33). Catalysed by type III pantothenate kinase: CDL62_04130.
- N-((R)-Pantothenoyl)-L-cysteine => (R)-4'-Phosphopantothenoyl-L-cysteine. ATP + N-((R)-Pantothenoyl)-L-cysteine <=> ADP + (R)-4'-Phosphopantothenoyl-L-cysteine (R04391, EC 2.7.1.33). Catalysed by type III pantothenate kinase: CDL62_04130.

[Modules complete in this genome]
- Valine/isoleucine biosynthesis, pyruvate => valine / 2-oxobutanoate => isoleucine (M00019)
- Pantothenate biosynthesis, valine/L-aspartate => pantothenate (M00119)
- Coenzyme A biosynthesis, pantothenate => CoA (M00120)
